Coenzyme A biosynthesis in Amycolatopsis jiangsuensis

Class: Cofactor biosynthesis. Proteins placed by automatic annotation (unreviewed entries).

Sub-pathway: CoA from (R)-pantothenate
Step 1 of 5: pantothenate kinase (EC 2.7.1.33). Genes: coaA (BJY18_004533, A0A840J0X2), coaX (BJY18_005277, A0A840J2Z4)
  (R)-pantothenate + ATP = (R)-4'-phosphopantothenate + ADP + H(+) [RHEA:16373]
Step 3 of 5: phosphopantothenoylcysteine decarboxylase (EC 4.1.1.36); phosphopantothenate--cysteine ligase (CTP) (EC 6.3.2.5). Genes: coaBC (BJY18_002108, A0A840IS13)
  N-[(R)-4-phosphopantothenoyl]-L-cysteine + H(+) = (R)-4'-phosphopantetheine + CO2 [RHEA:16793]
  (R)-4'-phosphopantothenate + L-cysteine + CTP = N-[(R)-4-phosphopantothenoyl]-L-cysteine + CMP + diphosphate + H(+) [RHEA:19397]
Step 4 of 5: pantetheine-phosphate adenylyltransferase (EC 2.7.7.3). Genes: coaD (BJY18_002931, A0A840ISN6)
  (R)-4'-phosphopantetheine + ATP + H(+) = 3'-dephospho-CoA + diphosphate [RHEA:19801]
Step 5 of 5: dephospho-CoA kinase (EC 2.7.1.24). Genes: coaE (BJY18_000417, A0A840IP07)
  3'-dephospho-CoA + ATP = ADP + CoA + H(+) [RHEA:18245]
